AGORA2 Clostridium beijerinckii G117: ROS detoxification
Organism: Clostridium beijerinckii G117
3 reactions and 7 genes.

1. Superoxide Dismutase, EC 1.15.1.1
   2 H+ + 2 superoxide => Hydrogen peroxide + O2  (cytosol)
   Genes: A599_RS0100355 or A599_RS0105480
   KEGG R00275; MetaNetX MNXR104498

2. hydrogen peroxide reductase (thioredoxin), EC 1.11.1.7
   Hydrogen peroxide + Reduced thioredoxin => 2 H2O + Oxidized thioredoxin  (cytosol)
   Genes: A599_RS0102445 or WP_017211090.1 or A599_RS0113975 or A599_RS0117860
   MetaNetX MNXR84323

3. Hydrogen-Peroxide:Hydrogen-Peroxide Oxidoreductase Ec:1.11.1.6
   2 Hydrogen peroxide => 2 H2O + O2  (cytosol)
   Genes: WP_017210558.1 or WP_017210558.1
   MetaNetX MNXR1045

Genes: A599_RS0100355, A599_RS0105480, A599_RS0102445, WP_017211090.1, A599_RS0113975, A599_RS0117860, WP_017210558.1